Na+-translocating Fd:NADH oxidoreductase in Parashewanella tropica MEBiC05444

Genome GCF_004358445.1 (Gammaproteobacteria); 6 of 6 orthologous groups present.

- RnfA, Na+-translocating ferredoxin:NAD+ oxidoreductase RNF, RnfA subunit (COG4657; EC 7.2.1.2): E2H97_RS08225 (WP_133406697.1, 192 aa)
- RnfB, Na+-translocating ferredoxin:NAD+ oxidoreductase RNF, RnfB subunit (COG2878; EC 7.2.1.2): E2H97_RS04690 (WP_133406062.1, 86 aa), E2H97_RS08220 (WP_133408597.1, 189 aa)
- RnfC, Na+-translocating ferredoxin:NAD+ oxidoreductase  RNF, RnfC subunit (COG4656; EC 7.2.1.2): E2H97_RS08215 (WP_133406696.1, 770 aa)
- RnfD, Na+-translocating ferredoxin:NAD+ oxidoreductase  RNF, RnfD subunit (COG4658; EC 7.2.1.2): E2H97_RS08210 (WP_133406695.1, 348 aa)
- RnfE, Na+-translocating ferredoxin:NAD+ oxidoreductase  RNF, RnfE subunit (COG4660; EC 7.2.1.2): E2H97_RS08200 (WP_133406693.1, 231 aa)
- RnfG, Na+-translocating ferredoxin:NAD+ oxidoreductase RNF, RnfG subunit (COG4659; EC 7.2.1.2): E2H97_RS08205 (WP_133406694.1, 212 aa)
